A KEGG organism pathway
Organism: Enterococcus faecium Aus0085 (Prokaryotes > Bacteria > Bacilli > Enterococcus)
The steps and any description are KEGG's general ones. This genome's genes are matched to them by orthology.

Genes
- eno (EFAU085_02099): enolase [K01689; EC 4.2.1.11]
- pnp (EFAU085_00158): Polyribonucleotide nucleotidyltransferase [K00962; EC 2.7.7.8]
- EFAU085_02090: ribonuclease R [K12573; EC 3.1.13.1]
- EFAU085_00176: DEAD-box ATP dependent DNA helicase [K05592; EC 5.6.2.7]
- EFAU085_01128: ATP-dependent DNA helicase, RecQ family [K03654; EC 5.6.2.4]
- recQ (EFAU085_01259): ATP-dependent DNA helicase RecQ [K03654; EC 5.6.2.4]
- rho (EFAU085_00645): transcription termination factor Rho [K03628]
- rny (EFAU085_02726): 2',3'-cyclic-nucleotide 2'-phosphodiesterase [K18682; EC 3.1.-.-]
- rnjA (EFAU085_02190): Ribonuclease J 1 [K12574; EC 3.1.-.-]
- EFAU085_02299: Ribonuclease J 2 [K12574; EC 3.1.-.-]
- pfkA (EFAU085_01044): 6-phosphofructokinase [K00850; EC 2.7.1.11]
- dnaK (EFAU085_01720): chaperone protein DnaK [K04043]
- groL (EFAU085_02422): chaperonin GroL [K04077; EC 5.6.1.7]

This pathway is RNA degradation - Enterococcus faecium Aus0085.
KEGG pathway efau03018
Class: Genetic Information Processing > Folding, sorting and degradation
